Organism: Guyparkeria halophila sp2, genome GCF_009734265.1 (Gammaproteobacteria); 4 of 4 orthologous groups of one pathway present.

- SerA, Phosphoglycerate dehydrogenase (COG0111; EC 1.1.1.95): GM160_RS08350 (WP_156574514.1, 387 aa)
  (2R)-3-phosphoglycerate + NAD(+) = 3-phosphooxypyruvate + NADH + H(+)
- SerC, Phosphoserine aminotransferase (COG1932; EC 2.6.1.52): GM160_RS08355 (WP_156574516.1, 360 aa)
  (1) O-phospho-L-serine + 2-oxoglutarate = 3-phosphooxypyruvate + L-glutamate. (2) 4-(phosphooxy)-L-threonine + 2-oxoglutarate = (R)-3-hydroxy-2-oxo-4-phosphooxybutanoate + L-glutamate
- SerB, Phosphoserine phosphatase (COG0560; EC 3.1.3.3): GM160_RS09335 (WP_156574763.1, 224 aa)
  (1) O-phospho-L-serine + H2O = L-serine + phosphate. (2) O-phospho-D-serine + H2O = D-serine + phosphate
- GlyA, Glycine/serine hydroxymethyltransferase (COG0112; EC 2.1.2.1): GM160_RS02275 (WP_156227821.1, 420 aa)
  (6R)-5,10-methylene-5,6,7,8-tetrahydrofolate + glycine + H2O = (6S)-5,6,7,8-tetrahydrofolate + L-serine

Pathway or system: Serine biosynthesis.
